Glycerol degradation via glycerol kinase pathway in Massilia oculi

Class: Polyol metabolism. Proteins placed by automatic annotation (unreviewed entries).

Sub-pathway: sn-glycerol 3-phosphate from glycerol
Step 1 of 1: glycerol kinase (EC 2.7.1.30). Genes: glpK (DIR46_09055, A0A2S2DGV2)
  glycerol + ATP = sn-glycerol 3-phosphate + ADP + H(+) [RHEA:21644]
